Organism: Mus musculus (translated from human by orthology)

Regulation collected from pathway and interaction resources:
- Phosphorylation at Ser93 by Prkaca [HPRD, PhosphoSite, SIGNOR, phosphoELM; PMID 16531993]; Rps6ka5 [PhosphoSite]

Target: Cbx3
Identifier: P23198
Protein name: Chromobox protein homolog 3